DNA damage response > mismatch repair (MMR) > MLH1-PMS1 heterodimer > component PMS1
Oryza brachyantha, MapMan bin assignment (PLAZA 5.0)

Identifier: 14.7.2.2
Parent bin: DNA damage response > mismatch repair (MMR) > MLH1-PMS1 heterodimer

Genes assigned to this bin (1):
- LOC102713241 (DNA mismatch repair protein PMS1)
